Organism: Kuraishia capsulata CBS 1993. Proteins placed by automatic annotation (unreviewed entries).

Sub-pathway: 2-hydroxy-3-oxobutyl phosphate from D-ribulose 5-phosphate
Step 1 of 1: 3,4-dihydroxy-2-butanone-4-phosphate synthase (EC 4.1.99.12). Genes: KUCA_T00004899001 (W6MQ96)
  D-ribulose 5-phosphate = (2S)-2-hydroxy-3-oxobutyl phosphate + formate + H(+) [RHEA:18457]

Sub-pathway: riboflavin from 2-hydroxy-3-oxobutyl phosphate and 5-amino-6-(D-ribitylamino)uracil
Step 1 of 2: 6,7-dimethyl-8-ribityllumazine synthase (EC 2.5.1.78). Genes: KUCA_T00002702001 (W6MKY0)
  (2S)-2-hydroxy-3-oxobutyl phosphate + 5-amino-6-(D-ribitylamino)uracil = 6,7-dimethyl-8-(1-D-ribityl)lumazine + phosphate + 2 H2O + H(+) [RHEA:26152]

Pathway: riboflavin biosynthesis (cofactor biosynthesis) in Kuraishia capsulata CBS 1993.
